Pathway: Terpenoid backbone biosynthesis - Mycolicibacterium psychrotolerans
KEGG pathway mpsc00900
Organism: Mycolicibacterium psychrotolerans (Prokaryotes > Bacteria > Actinomycetota > Mycolicibacterium)
Projected from a reference pathway through KEGG orthologs, so not all of it need apply to this organism.
Class: Metabolism > Metabolism of terpenoids and polyketides

Terpenoids, also known as isoprenoids, are a large class of natural products consisting of isoprene (C5) units. There are two biosynthetic pathways, the mevalonate pathway and the non-mevalonate pathway or the MEP/DOXP pathway, for the terpenoid building blocks: isopentenyl diphosphate (IPP) and dimethylallyl diphosphate (DMAPP). The action of prenyltransferases then generates higher-order building blocks: geranyl diphosphate (GPP), farsenyl diphosphate (FPP), and geranylgeranyl diphosphate (GGPP), which are the precursors of monoterpenoids (C10), sesquiterpenoids (C15), and diterpenoids (C20), respectively. Condensation of these building blocks gives rise to the precursors of sterols (C30) and carotenoids (C40). The MEP/DOXP pathway is absent in higher animals and fungi, but in green plants the MEP/DOXP and mevalonate pathways co-exist in separate cellular compartments. The MEP/DOXP pathway, operating in the plastids, is responsible for the formation of essential oil monoterpenes and linalyl acetate, some sesquiterpenes, diterpenes, and carotenoids and phytol. The mevalonate pathway, operating in the cytosol, gives rise to triterpenes, sterols, and most sesquiterpenes.

C5 isoprenoid biosynthesis, non-mevalonate pathway (module M00096, complete in this genome)
1) D-Glyceraldehyde 3-phosphate + Pyruvate <=> 1-Deoxy-D-xylulose 5-phosphate. Pyruvate + D-Glyceraldehyde 3-phosphate <=> 1-Deoxy-D-xylulose 5-phosphate + CO2 (R05636, EC 2.2.1.7). Catalysed by 1-deoxy-D-xylulose-5-phosphate synthase: dxs (MPSYJ_42040).
2) 1-Deoxy-D-xylulose 5-phosphate => 2-C-Methyl-D-erythritol 4-phosphate. 2-C-Methyl-D-erythritol 4-phosphate + NADP+ <=> 1-Deoxy-D-xylulose 5-phosphate + NADPH + H+ (R05688, EC 1.1.1.267). Catalysed by 1-deoxy-D-xylulose-5-phosphate reductoisomerase: dxr (MPSYJ_44050).
3) 2-C-Methyl-D-erythritol 4-phosphate => 4-(Cytidine 5'-diphospho)-2-C-methyl-D-erythritol. 2-C-Methyl-D-erythritol 4-phosphate + CTP <=> 4-(Cytidine 5'-diphospho)-2-C-methyl-D-erythritol + Diphosphate (R05633, EC 2.7.7.60). Catalysed by 2-C-methyl-D-erythritol 4-phosphate cytidylyltransferase: MPSYJ_26830, ispD (MPSYJ_26840).
4) 4-(Cytidine 5'-diphospho)-2-C-methyl-D-erythritol => 2-Phospho-4-(cytidine 5'-diphospho)-2-C-methyl-D-erythritol. 4-(Cytidine 5'-diphospho)-2-C-methyl-D-erythritol + ATP <=> 2-Phospho-4-(cytidine 5'-diphospho)-2-C-methyl-D-erythritol + ADP (R05634, EC 2.7.1.148). Catalysed by 4-diphosphocytidyl-2-C-methyl-D-erythritol kinase: ispE (MPSYJ_20500).
5) 2-Phospho-4-(cytidine 5'-diphospho)-2-C-methyl-D-erythritol => 2-C-Methyl-D-erythritol 2,4-cyclodiphosphate. 2-Phospho-4-(cytidine 5'-diphospho)-2-C-methyl-D-erythritol <=> 2-C-Methyl-D-erythritol 2,4-cyclodiphosphate + CMP (R05637, EC 4.6.1.12). Catalysed by 2-C-methyl-D-erythritol 2,4-cyclodiphosphate synthase: ispF (MPSYJ_15570).
6) 2-C-Methyl-D-erythritol 2,4-cyclodiphosphate => 1-Hydroxy-2-methyl-2-butenyl 4-diphosphate. 2-C-Methyl-D-erythritol 2,4-cyclodiphosphate + 2 Reduced ferredoxin <=> 1-Hydroxy-2-methyl-2-butenyl 4-diphosphate + H2O + 2 Oxidized ferredoxin (R08689, EC 1.17.7.1). Catalysed by (E)-4-hydroxy-3-methylbut-2-enyl-diphosphate synthase: ispG (MPSYJ_44030). Alternatively: 1-Hydroxy-2-methyl-2-butenyl 4-diphosphate + H2O + Oxidized flavodoxin <=> 2-C-Methyl-D-erythritol 2,4-cyclodiphosphate + Reduced flavodoxin (R10859, EC 1.17.7.3). Catalysed by (E)-4-hydroxy-3-methylbut-2-enyl-diphosphate synthase: ispG.
7) 1-Hydroxy-2-methyl-2-butenyl 4-diphosphate => Isopentenyl diphosphate. 1-Hydroxy-2-methyl-2-butenyl 4-diphosphate + 2 Reduced ferredoxin + 2 H+ <=> Isopentenyl diphosphate + 2 Oxidized ferredoxin + H2O (R05884, EC 1.17.7.4). Catalysed by 4-hydroxy-3-methylbut-2-en-1-yl diphosphate reductase: ispH (MPSYJ_22170).
8) Isopentenyl diphosphate <=> Dimethylallyl diphosphate (R01123, EC 5.3.3.2). Catalysed by isopentenyl-diphosphate Delta-isomerase: fni (MPSYJ_44940), idi (MPSYJ_51530).

C10-C20 isoprenoid biosynthesis, bacteria (module M00364, complete in this genome)
1) Dimethylallyl diphosphate + Isopentenyl diphosphate => Geranyl diphosphate. Dimethylallyl diphosphate + Isopentenyl diphosphate <=> Diphosphate + Geranyl diphosphate (R01658, EC 2.5.1.1). Catalysed by geranylgeranyl diphosphate synthase, type I: MPSYJ_31250, MPSYJ_51580.
2) Geranyl diphosphate + Isopentenyl diphosphate => trans,trans-Farnesyl diphosphate. Geranyl diphosphate + Isopentenyl diphosphate <=> Diphosphate + trans,trans-Farnesyl diphosphate (R02003, EC 2.5.1.10). Catalysed by geranylgeranyl diphosphate synthase, type I: MPSYJ_31250, MPSYJ_51580.
3) trans,trans-Farnesyl diphosphate + Isopentenyl diphosphate => Geranylgeranyl diphosphate. trans,trans-Farnesyl diphosphate + Isopentenyl diphosphate <=> Diphosphate + Geranylgeranyl diphosphate (R02061, EC 2.5.1.29). Catalysed by geranylgeranyl diphosphate synthase, type I: MPSYJ_31250, MPSYJ_51580.

Further reactions
  Acetyl-CoA <=> Acetoacetyl-CoA. 2 Acetyl-CoA <=> CoA + Acetoacetyl-CoA (R00238, EC 2.3.1.9). Catalysed by acetyl-CoA C-acetyltransferase: MPSYJ_06280, fadA6 (MPSYJ_16030), MPSYJ_16150, MPSYJ_16430, MPSYJ_18020, MPSYJ_19250, MPSYJ_19830, MPSYJ_21760, MPSYJ_25160, MPSYJ_26550, MPSYJ_35960, MPSYJ_46410, MPSYJ_49170.
  Geranyl diphosphate + Isopentenyl diphosphate => 2-cis,6-trans-Farnesyl diphosphate. Geranyl diphosphate + Isopentenyl diphosphate <=> 2-cis,6-trans-Farnesyl diphosphate + Diphosphate (R08528, EC 2.5.1.68). Catalysed by short-chain Z-isoprenyl diphosphate synthase: uppS_1 (MPSYJ_21920).
  2-cis,6-trans-Farnesyl diphosphate => trans,octacis-Decaprenyl diphosphate. 2-cis,6-trans-Farnesyl diphosphate + 7 Isopentenyl diphosphate <=> trans,octacis-Decaprenyl diphosphate + 7 Diphosphate (R09244, EC 2.5.1.86). Catalysed by trans,polycis-decaprenyl diphosphate synthase: uppS_2 (MPSYJ_29460).
  1-Hydroxy-2-methyl-2-butenyl 4-diphosphate => Dimethylallyl diphosphate. Dimethylallyl diphosphate + 2 Oxidized ferredoxin + H2O <=> 1-Hydroxy-2-methyl-2-butenyl 4-diphosphate + 2 Reduced ferredoxin + 2 H+ (R08210, EC 1.17.7.4). Catalysed by 4-hydroxy-3-methylbut-2-en-1-yl diphosphate reductase: ispH.

Compounds on the reference map, across all species
Pyruvate; Acetyl-CoA; D-Glyceraldehyde 3-phosphate; Isopentenyl diphosphate; Dimethylallyl diphosphate; Acetoacetyl-CoA; Geranyl diphosphate; Geranylgeranyl diphosphate; (S)-3-Hydroxy-3-methylglutaryl-CoA; (R)-Mevalonate; trans,trans-Farnesyl diphosphate; (R)-5-Phosphomevalonate; (2E,6E)-Farnesol; (R)-5-Diphosphomevalonate; all-trans-Hexaprenyl diphosphate; cis-1,4-Polyisoprene; 2-trans,6-trans-Farnesal; all-trans-Nonaprenyl diphosphate; all-trans-Octaprenyl diphosphate; all-trans-Heptaprenyl diphosphate; Protein C-terminal S-farnesyl-L-cysteine; di-trans,poly-cis-Undecaprenyl diphosphate; Protein C-terminal S-farnesyl-L-cysteine methyl ester; Phytyl diphosphate; ditrans,polycis-Polyprenyl diphosphate; Polyprenol; 2-C-Methyl-D-erythritol 4-phosphate; 4-(Cytidine 5'-diphospho)-2-C-methyl-D-erythritol; 2-Phospho-4-(cytidine 5'-diphospho)-2-C-methyl-D-erythritol; 1-Deoxy-D-xylulose 5-phosphate; 2-C-Methyl-D-erythritol 2,4-cyclodiphosphate; 1-Hydroxy-2-methyl-2-butenyl 4-diphosphate; Isoprene; 2-cis,6-trans-Farnesyl diphosphate; all-trans-Decaprenyl diphosphate; trans,octacis-Decaprenyl diphosphate; Farnesylcysteine; 2-cis,6-cis-Farnesyl diphosphate; tritrans,heptacis-Undecaprenyl diphosphate; trans,polycis-Polyprenyl diphosphate; S-Farnesyl protein; trans,trans-Farnesyl phosphate; Isopentenyl phosphate; (R)-Mevalonate 3-phosphate; (R)-Mevalonate 3,5-bisphosphate; trans-Anhydromevalonate 5-phosphate

Modules complete in this genome
  C10-C20 isoprenoid biosynthesis, bacteria (M00364)
  C10-C20 isoprenoid biosynthesis, archaea (M00365)
  C5 isoprenoid biosynthesis, non-mevalonate pathway (M00096)

Related pathways
  Glycolysis / Gluconeogenesis; Steroid biosynthesis; Ubiquinone and other terpenoid-quinone biosynthesis; Cysteine and methionine metabolism; Carotenoid biosynthesis
